Organism: Sorghum bicolor
Source: PlantRegMap
Method: promoter motif matches that lie in conserved elements or pass the FunTFBS conservation filter

Targets with a functional binding site (FunTFBS) (65):
Sobic.001G085300, Sobic.001G100200, Sobic.001G144300, Sobic.001G167000, Sobic.001G185000, Sobic.001G211700, Sobic.001G239400, Sobic.001G294100, Sobic.001G302600, Sobic.001G315500, Sobic.001G370400, Sobic.001G418000, Sobic.001G423500, Sobic.001G500300, Sobic.001G515700, Sobic.001G535600, Sobic.002G132600, Sobic.002G140000, Sobic.002G169766, Sobic.002G223550, Sobic.002G271700, Sobic.002G271900, Sobic.002G280600, Sobic.002G393400, Sobic.003G028100,
Sobic.003G049600, Sobic.003G078400, Sobic.003G088600, Sobic.003G354900, Sobic.003G398900, Sobic.004G018400, Sobic.004G042000, Sobic.004G163100, Sobic.004G221400, Sobic.004G224000, Sobic.005G028500, Sobic.005G028600, Sobic.005G040200, Sobic.005G091300, Sobic.005G101600, Sobic.006G042900, Sobic.006G076400, Sobic.006G279000, Sobic.007G057400, Sobic.007G098100, Sobic.007G100500, Sobic.007G151100, Sobic.007G197000, Sobic.008G033600, Sobic.008G061401,
Sobic.008G112900, Sobic.008G122700, Sobic.009G043800, Sobic.009G058100, Sobic.009G253950, Sobic.009G258400, Sobic.010G075800, Sobic.010G095300, Sobic.010G130200, Sobic.010G209000, Sobic.010G210500, Sobic.010G250900, Sobic.010G261600, Sobic.010G272800, Sobic.010G272900

Targets with a motif in a conserved element (484):
Sobic.001G001300, Sobic.001G005800, Sobic.001G006700, Sobic.001G007800, Sobic.001G018350, Sobic.001G026800, Sobic.001G032800, Sobic.001G038000, Sobic.001G047800, Sobic.001G049400, Sobic.001G051600, Sobic.001G052600, Sobic.001G056700, Sobic.001G061500, Sobic.001G062066, Sobic.001G065000, Sobic.001G072800, Sobic.001G072900, Sobic.001G076300, Sobic.001G108400, Sobic.001G109900, Sobic.001G118200, Sobic.001G134300, Sobic.001G134800, Sobic.001G139900,
Sobic.001G148400, Sobic.001G157500, Sobic.001G169100, Sobic.001G172300, Sobic.001G179000, Sobic.001G179800, Sobic.001G191500, Sobic.001G193000, Sobic.001G193600, Sobic.001G194300, Sobic.001G205600, Sobic.001G231500, Sobic.001G249300, Sobic.001G258900, Sobic.001G282300, Sobic.001G287800, Sobic.001G297500, Sobic.001G321600, Sobic.001G330850, Sobic.001G334300, Sobic.001G346700, Sobic.001G352700, Sobic.001G354800, Sobic.001G356200, Sobic.001G358500,
Sobic.001G358800, Sobic.001G361750, Sobic.001G367000, Sobic.001G369000, Sobic.001G385000, Sobic.001G389500, Sobic.001G390300, Sobic.001G396100, Sobic.001G396200, Sobic.001G397550, Sobic.001G397900, Sobic.001G398400, Sobic.001G398450, Sobic.001G398700, Sobic.001G402900, Sobic.001G404300, Sobic.001G405000, Sobic.001G410700, Sobic.001G416300, Sobic.001G421300, Sobic.001G422001, Sobic.001G423400, Sobic.001G424066, Sobic.001G433000, Sobic.001G433100,
Sobic.001G434450, Sobic.001G436500, Sobic.001G448500, Sobic.001G462100, Sobic.001G466600, Sobic.001G466700, Sobic.001G473500, Sobic.001G490100, Sobic.001G490200, Sobic.001G492800, Sobic.001G496900, Sobic.001G500400, Sobic.001G501800, Sobic.001G508200, Sobic.001G508800, Sobic.001G510800, Sobic.001G514800, Sobic.001G523866, Sobic.001G523932, Sobic.001G524750, Sobic.001G532600, Sobic.001G538800, Sobic.001G541601, Sobic.001G543100, Sobic.001G543200,
Sobic.002G008600, Sobic.002G024300, Sobic.002G029100, Sobic.002G031000, Sobic.002G085900, Sobic.002G122000, Sobic.002G140200, Sobic.002G140500, Sobic.002G161600, Sobic.002G161800, Sobic.002G192500, Sobic.002G198801, Sobic.002G206200, Sobic.002G206400, Sobic.002G215932, Sobic.002G216000, Sobic.002G224200, Sobic.002G234100, Sobic.002G236100, Sobic.002G246100, Sobic.002G253400, Sobic.002G256900, Sobic.002G276700, Sobic.002G279600, Sobic.002G296300,
Sobic.002G296400, Sobic.002G305700, Sobic.002G316700, Sobic.002G323300, Sobic.002G335300, Sobic.002G338500, Sobic.002G347600, Sobic.002G358600, Sobic.002G361400, Sobic.002G366300, Sobic.002G377600, Sobic.002G377800, Sobic.002G378300, Sobic.002G378401, Sobic.002G380700, Sobic.002G383700, Sobic.002G384300, Sobic.002G395500, Sobic.002G399200, Sobic.002G401800, Sobic.002G404200, Sobic.003G010800, Sobic.003G011100, Sobic.003G011700, Sobic.003G011900,
Sobic.003G014400, Sobic.003G016900, Sobic.003G016950, Sobic.003G017500, Sobic.003G018900, Sobic.003G021800, Sobic.003G023100, Sobic.003G026600, Sobic.003G026900, Sobic.003G032900, Sobic.003G041200, Sobic.003G045700, Sobic.003G048600, Sobic.003G049400, Sobic.003G053750, Sobic.003G062300, Sobic.003G079300, Sobic.003G101400, Sobic.003G110866, Sobic.003G115266, Sobic.003G119400, Sobic.003G123100, Sobic.003G130650, Sobic.003G131600, Sobic.003G141800,
Sobic.003G143300, Sobic.003G145400, Sobic.003G148500, Sobic.003G179600, Sobic.003G187100, Sobic.003G194300, Sobic.003G218400, Sobic.003G218600, Sobic.003G223200, Sobic.003G229300, Sobic.003G236551, Sobic.003G242200, Sobic.003G260600, Sobic.003G260800, Sobic.003G263500, Sobic.003G271201, Sobic.003G271600, Sobic.003G273500, Sobic.003G274500, Sobic.003G276100, Sobic.003G279000, Sobic.003G279800, Sobic.003G285800, Sobic.003G288800, Sobic.003G294300,
Sobic.003G302466, Sobic.003G306300, Sobic.003G306400, Sobic.003G310500, Sobic.003G328900, Sobic.003G329000, Sobic.003G346400, Sobic.003G352000, Sobic.003G362900, Sobic.003G366300, Sobic.003G372600, Sobic.003G373600, Sobic.003G378100, Sobic.003G386800, Sobic.003G389150, Sobic.003G391400, Sobic.003G391500, Sobic.003G392500, Sobic.003G398200, Sobic.003G399700, Sobic.003G401600, Sobic.003G404300, Sobic.003G405600, Sobic.003G407700, Sobic.003G423500,
Sobic.003G432100, Sobic.003G441301, Sobic.003G442300, Sobic.004G001600, Sobic.004G003700, Sobic.004G028100, Sobic.004G030000, Sobic.004G030100, Sobic.004G033200, Sobic.004G033300, Sobic.004G037100, Sobic.004G055200, Sobic.004G055800, Sobic.004G058100, Sobic.004G065000, Sobic.004G067050, Sobic.004G069200, Sobic.004G069400, Sobic.004G075100, Sobic.004G076732, Sobic.004G095200, Sobic.004G104600, Sobic.004G117400, Sobic.004G159400, Sobic.004G184700,
Sobic.004G202700, Sobic.004G218900, Sobic.004G228900, Sobic.004G235200, Sobic.004G246500, Sobic.004G250500, Sobic.004G252900, Sobic.004G255600, Sobic.004G256600, Sobic.004G258700, Sobic.004G259200, Sobic.004G263000, Sobic.004G264450, Sobic.004G274900, Sobic.004G277100, Sobic.004G296200, Sobic.004G301650, Sobic.004G305500, Sobic.004G336800, Sobic.004G343300, Sobic.004G344700, Sobic.004G344800, Sobic.004G346100, Sobic.004G346200, Sobic.004G352200,
Sobic.004G352301, Sobic.004G356000, Sobic.005G001800, Sobic.005G008600, Sobic.005G010900, Sobic.005G014700, Sobic.005G015700, Sobic.005G016700, Sobic.005G027300, Sobic.005G027400, Sobic.005G031000, Sobic.005G031100, Sobic.005G041300, Sobic.005G041400, Sobic.005G050400, Sobic.005G057700, Sobic.005G086200, Sobic.005G086400, Sobic.005G094332, Sobic.005G110490, Sobic.005G116900, Sobic.005G120400, Sobic.005G120800, Sobic.005G128400, Sobic.005G155300,
Sobic.005G194000, Sobic.005G210100, Sobic.005G212201, Sobic.005G232200, Sobic.006G008600, Sobic.006G008800, Sobic.006G014400, Sobic.006G020000, Sobic.006G028800, Sobic.006G034500, Sobic.006G046600, Sobic.006G048400, Sobic.006G048500, Sobic.006G049800, Sobic.006G064800, Sobic.006G067000, Sobic.006G068800, Sobic.006G074300, Sobic.006G083500, Sobic.006G083600, Sobic.006G086800, Sobic.006G087300, Sobic.006G100400, Sobic.006G103300, Sobic.006G110700,
Sobic.006G111400, Sobic.006G111450, Sobic.006G115300, Sobic.006G118850, Sobic.006G122100, Sobic.006G122200, Sobic.006G124900, Sobic.006G125900, Sobic.006G135800, Sobic.006G141500, Sobic.006G157600, Sobic.006G158600, Sobic.006G162600, Sobic.006G167200, Sobic.006G176100, Sobic.006G178100, Sobic.006G187100, Sobic.006G187600, Sobic.006G188200, Sobic.006G190400, Sobic.006G196400, Sobic.006G200100, Sobic.006G204800, Sobic.006G205100, Sobic.006G208400,
Sobic.006G210266, Sobic.006G213800, Sobic.006G217800, Sobic.006G218000, Sobic.006G220200, Sobic.006G221600, Sobic.006G223500, Sobic.006G228400, Sobic.006G228500, Sobic.006G235600, Sobic.006G243500, Sobic.006G255600, Sobic.006G262600, Sobic.006G270800, Sobic.006G276100, Sobic.007G010800, Sobic.007G021800, Sobic.007G023300, Sobic.007G026900, Sobic.007G050300, Sobic.007G056700, Sobic.007G056800, Sobic.007G071900, Sobic.007G087800, Sobic.007G096800,
Sobic.007G107400, Sobic.007G115600, Sobic.007G119500, Sobic.007G128000, Sobic.007G153400, Sobic.007G157900, Sobic.007G158300, Sobic.007G162901, Sobic.007G171700, Sobic.007G177801, Sobic.007G178600, Sobic.007G184400, Sobic.007G184500, Sobic.007G192700, Sobic.007G195000, Sobic.007G204300, Sobic.007G204800, Sobic.008G009600, Sobic.008G011901, Sobic.008G036300, Sobic.008G042800, Sobic.008G110300, Sobic.008G110600, Sobic.008G114401, Sobic.008G123300,
Sobic.008G129400, Sobic.008G134800, Sobic.008G147500, Sobic.008G148000, Sobic.008G149500, Sobic.008G151100, Sobic.008G164000, Sobic.008G164201, Sobic.009G000200, Sobic.009G015133, Sobic.009G025300, Sobic.009G032000, Sobic.009G038800, Sobic.009G038900, Sobic.009G046600, Sobic.009G054900, Sobic.009G056800, Sobic.009G061000, Sobic.009G064300, Sobic.009G069300, Sobic.009G070500, Sobic.009G107200, Sobic.009G114800, Sobic.009G121100, Sobic.009G123600,
Sobic.009G131550, Sobic.009G131900, Sobic.009G140900, Sobic.009G142600, Sobic.009G157450, Sobic.009G159600, Sobic.009G166700, Sobic.009G172500, Sobic.009G179600, Sobic.009G180200, Sobic.009G191400, Sobic.009G196600, Sobic.009G200900, Sobic.009G202801, Sobic.009G208400, Sobic.009G212200, Sobic.009G212300, Sobic.009G217600, Sobic.009G219900, Sobic.009G226800, Sobic.009G231700, Sobic.009G232700, Sobic.009G233600, Sobic.009G241300, Sobic.009G243100,
Sobic.009G246500, Sobic.009G252200, Sobic.010G009200, Sobic.010G029200, Sobic.010G029300, Sobic.010G038200, Sobic.010G041201, Sobic.010G079500, Sobic.010G089800, Sobic.010G090200, Sobic.010G091500, Sobic.010G106601, Sobic.010G111200, Sobic.010G114000, Sobic.010G129600, Sobic.010G165300, Sobic.010G168500, Sobic.010G172400, Sobic.010G195000, Sobic.010G198400, Sobic.010G199300, Sobic.010G209501, Sobic.010G234900, Sobic.010G235300, Sobic.010G243000,
Sobic.010G256500, Sobic.010G263051, Sobic.010G267000, Sobic.010G275400, Sobic.010G278800, Sobic.010G280000, Sobic.K006100, Sobic.K008500, Sobic.K023500

Regulon: Sobic.004G319700 targets
